Murein Recycling in Chryseobacterium vrystaatense LMG 22846
Subsystem of EMBL GEMs Chryseobacterium vrystaatense LMG 22846, a genome-scale metabolic model of Chryseobacterium vrystaatense LMG 22846. It holds 26 reactions and 15 genes.
The model file names no subsystems; reactions are grouped by the subsystem or pathway that their identifiers have in BiGG, VMH, KEGG or MetaCyc, so a group may be only a fragment of its pathway.

1. D alanine D alanine dipeptidase, EC 3.4.13.22
   D-Alanyl-D-alanine + H2O => 2 D-Alanine  (periplasm)

2. L-alanyl-gamma-glutamate epimerase, EC 5.1.1.20
   L-alanine-D-glutamate <=> L-alanine-L-glutamate  (cytosol)
   Genes: WP_034740117.1

3. L-alanyl-gamma-L-glutamate peptidase, EC 3.4.13.18
   L-alanine-L-glutamate + H2O => L-Alanine + L-Glutamate  (cytosol)
   Genes: WP_034742753.1

4. Murein D,D-endopeptidase (murein5px4p) (periplasm)
   H2O + Two disacharide linked murein units, pentapeptide crosslinked tetrapeptide (A2pm->D-ala) (middle of chain) => Two linked disacharide pentapeptide and tetrapeptide murein units (uncrosslinked, middle of chain)  (periplasm)
   Genes: WP_034748740.1 or WP_051890080.1

5. Murein D,D-endopeptidase (murein4px4px4p) (periplasm)
   H2O + Three disacharide linked murein units (tetrapeptide crosslinked tetrapeptide (A2pm->D-ala) & tetrapeptide corsslinked tetrapeptide (A2pm->D-ala)) (middle of chain) => Three disacharide linked murein units (tetrapeptide crosslinked tetrapeptide (A2pm->D-ala), one uncrosslinked tetrapaptide) (middle of chain)  (periplasm)
   Genes: WP_034748740.1 or WP_051890080.1

6. Murein lytic transglycosylase (murein4px4p4p) (periplasm)
   Three disacharide linked murein units (tetrapeptide crosslinked tetrapeptide (A2pm->D-ala), one uncrosslinked tetrapaptide) (middle of chain) => N-Acetyl-D-glucosamine(anhydrous)N-Acetylmuramyl-tetrapeptide + Two disacharide linked murein units, tetrapeptide corsslinked tetrapeptide (A2pm->D-ala) (middle of chain)  (periplasm)

7. GlcNAc-anhMurNAc tetrapeptide transport in via proton symport (periplasm)
   N-Acetyl-D-glucosamine(anhydrous)N-Acetylmuramyl-tetrapeptide [periplasm] + H+ [periplasm] => N-Acetyl-D-glucosamine(anhydrous)N-Acetylmuramyl-tetrapeptide [cytosol] + H+ [cytosol]
   Genes: WP_034739214.1

8. N-Acetyl-D-glucosamine(anhydrous)N-Acetylmuramyl-tetrapeptide amidase
   N-Acetyl-D-glucosamine(anhydrous)N-Acetylmuramyl-tetrapeptide + H2O => L-alanine-D-glutamate-meso-2,6-diaminoheptanedioate-D-alanine + N-Acetyl-D-glucosamine(anhydrous)N-Acetylmuramic acid  (cytosol)
   Genes: WP_034741558.1 or WP_051889822.1

9. Tetrapeptide L,D-carboxypeptidase
   L-alanine-D-glutamate-meso-2,6-diaminoheptanedioate-D-alanine + H2O => L-alanine-D-glutamate-meso-2,6-diaminoheptanedioate + D-Alanine  (cytosol)
   Genes: WP_034739751.1

10. UDP-N-acetylmuramate:L-alanyl-gamma-D-glutamyl-meso-diaminopimelate ligase
   L-alanine-D-glutamate-meso-2,6-diaminoheptanedioate + ATP + UDP-N-acetylmuramate => ADP + H+ + Phosphate + UDP-N-acetylmuramoyl-L-alanyl-D-gamma-glutamyl-meso-2,6-diaminopimelate  (cytosol)
   Genes: WP_034741735.1

11. UDP-N-acetylmuramate:L-alanyl-gamma-D-glutamyl-meso-diaminopimelate-D-alanine ligase
   L-alanine-D-glutamate-meso-2,6-diaminoheptanedioate-D-alanine + ATP + UDP-N-acetylmuramate => ADP + H+ + Phosphate + UDP-N-acetylmuramoyl-L-alanyl-D-gamma-glutamyl-meso-2,6-diaminopimelate-D-alanine  (cytosol)
   Genes: WP_034741735.1

12. UDP-N-acetylmuramoyl-L-alanyl-D-gamma-glutamyl-meso-2,6-diaminopimelate-D-alanine L,D-carboxypeptidase
   H2O + UDP-N-acetylmuramoyl-L-alanyl-D-gamma-glutamyl-meso-2,6-diaminopimelate-D-alanine => D-Alanine + UDP-N-acetylmuramoyl-L-alanyl-D-gamma-glutamyl-meso-2,6-diaminopimelate  (cytosol)
   Genes: WP_034739751.1

13. N-Acetyl-D-glucosamine(anhydrous)N-Acetylmuramyl beta -1,4-N-acetylglucosaminidase
   N-Acetyl-D-glucosamine(anhydrous)N-Acetylmuramic acid + H2O => N-Acetyl-D-glucosamine + 1,6-anhydrous-N-Acetylmuramate  (cytosol)

14. N-acetylglucosamine kinase, EC 2.7.1.59
   N-Acetyl-D-glucosamine + ATP => N-Acetyl-D-glucosamine 6-phosphate + ADP + H+  (cytosol)

15. 1,6-anhydrous-N-Acetylmuramate kinase
   1,6-anhydrous-N-Acetylmuramate + ATP + H2O => N-acetylmuramate 6-phosphate + ADP + H+  (cytosol)
   Genes: WP_034746125.1

16. N-Acetyl-D-glucosamine(anhydrous)N-Acetylmuramyl-tetrapeptide L,D-carboxypeptidase
   N-Acetyl-D-glucosamine(anhydrous)N-Acetylmuramyl-tetrapeptide + H2O => D-Alanine + N-Acetyl-D-glucosamine(anhydrous)N-Acetylmuramyl-tripeptide  (cytosol)
   Genes: WP_034739751.1

17. N-Acetyl-D-glucosamine(anhydrous)N-Acetylmuramyl-tripeptide amidase
   N-Acetyl-D-glucosamine(anhydrous)N-Acetylmuramyl-tripeptide + H2O => L-alanine-D-glutamate-meso-2,6-diaminoheptanedioate + N-Acetyl-D-glucosamine(anhydrous)N-Acetylmuramic acid  (cytosol)
   Genes: WP_034741558.1 or WP_051889822.1

18. N-Acetyl-D-glucosamine(anhydrous)N-Acetylmuramyl-tetrapeptide beta -1,4-N-acetylglucosaminidase
   N-Acetyl-D-glucosamine(anhydrous)N-Acetylmuramyl-tetrapeptide + H2O => N-Acetyl-D-glucosamine + 1,6-anhydrous-N-Acetylmuramyl-tetrapeptide  (cytosol)

19. Anhydrous-N-Acetylmuramyl-tetrapeptide amidase
   1,6-anhydrous-N-Acetylmuramyl-tetrapeptide + H2O => L-alanine-D-glutamate-meso-2,6-diaminoheptanedioate-D-alanine + 1,6-anhydrous-N-Acetylmuramate  (cytosol)
   Genes: WP_034741558.1 or WP_051889822.1

20. Anhydrous-N-Acetylmuramyl-tetrapeptide L,D-carboxypeptidase
   1,6-anhydrous-N-Acetylmuramyl-tetrapeptide + H2O => D-Alanine + 1,6-anhydrous-N-Acetylmuramyl-tripeptide  (cytosol)
   Genes: WP_034739751.1

21. Anhydrous-N-Acetylmuramyl-tripeptide amidase
   1,6-anhydrous-N-Acetylmuramyl-tripeptide + H2O => L-alanine-D-glutamate-meso-2,6-diaminoheptanedioate + 1,6-anhydrous-N-Acetylmuramate  (cytosol)
   Genes: WP_034741558.1 or WP_051889822.1

22. Murein D,D-endopeptidase (murein4px4p) (periplasm)
   H2O + Two disacharide linked murein units, tetrapeptide corsslinked tetrapeptide (A2pm->D-ala) (middle of chain) => Two linked disacharide tetrapeptide murein units (uncrosslinked, middle of chain)  (periplasm)
   Genes: WP_034748740.1 or WP_051890080.1

23. Murein lytic transglycosylase (murein4p4p) (periplasm)
   Two linked disacharide tetrapeptide murein units (uncrosslinked, middle of chain) => 2 N-Acetyl-D-glucosamine(anhydrous)N-Acetylmuramyl-tetrapeptide  (periplasm)

24. Murein L,D-endopeptidase (murein5px3p) (periplasm)
   H2O + Two disacharide linked murein units, pentapeptide corsslinked tripeptide (A2pm->A2pm) (middle of chain) => Two linked disacharide pentapeptide and tripeptide murein units (uncrosslinked, middle of chain)  (periplasm)
   Genes: WP_034740129.1 or WP_034741839.1 or WP_034742164.1 or WP_034742722.1 or WP_034749055.1

25. Murein lytic transglycosylase (murein4p3p) (periplasm)
   Two linked disacharide tetrapeptide and tripeptide murein units (uncrosslinked, middle of chain) => N-Acetyl-D-glucosamine(anhydrous)N-Acetylmuramyl-tripeptide + N-Acetyl-D-glucosamine(anhydrous)N-Acetylmuramyl-tetrapeptide  (periplasm)

26. GlcNAc-anhMurNAc tripeptide transport in via proton symport (periplasm)
   N-Acetyl-D-glucosamine(anhydrous)N-Acetylmuramyl-tripeptide [periplasm] + H+ [periplasm] => N-Acetyl-D-glucosamine(anhydrous)N-Acetylmuramyl-tripeptide [cytosol] + H+ [cytosol]
   Genes: WP_034739214.1

Genes: WP_034739751.1, WP_034741558.1, WP_051889822.1, WP_034739214.1, WP_034740117.1, WP_034746125.1, WP_034742753.1, WP_034748740.1, WP_051890080.1, WP_034740129.1, WP_034741839.1, WP_034742164.1, WP_034742722.1, WP_034749055.1, WP_034741735.1